One subsystem of EMBL GEMs Bacillus ndiopicus, a genome-scale metabolic model of Bacillus ndiopicus: 60 reactions and 59 genes.
The model file names no subsystems; reactions are grouped by the subsystem or pathway that their identifiers have in BiGG, VMH, KEGG or MetaCyc, so a group may be only a fragment of its pathway.

- (S)-Propane-1,2-diol [extracellular space] <=> (S)-Propane-1,2-diol [cytosol]. S-Propane-1,2-diol facilitated transport, no gene assigned.
- H+ + L-Lactaldehyde + NADH <=> (S)-Propane-1,2-diol + NAD+ in the cytosol. Lacaldehyde reductase (S-propane-1,2-diol forming) (EC 1.1.1.77), encoded by WP_042471113.1.
- H+ + NADPH + 2-Dehydro-D-gluconate => D-Gluconate + NADP+ in the cytosol. 2-dehydro-D-gluconate reductase (NADPH) (EC 1.1.1.215), encoded by WP_042471620.1.
- 5-Dehydro-D-gluconate + H+ + NADPH <=> D-Gluconate + NADP+ in the cytosol. 5-dehydro-D-gluconate reductase (EC 1.1.1.69), encoded by WP_042476850.1.
- N-Acetylneuraminate => N-Acetyl-D-mannosamine + Pyruvate in the cytosol. N-Acetylneuraminate lyase (EC 4.1.3.3), encoded by WP_042478992.1.
- N-Acetyl-D-mannosamine + ATP => N-Acetyl-D-mannosamine 6-phosphate + ADP + H+ in the cytosol. N-acetyl-D-mannosamine kinase (EC 2.7.1.60), encoded by WP_042476584.1.
- N-Acetyl-D-mannosamine 6-phosphate <=> N-Acetyl-D-glucosamine 6-phosphate in the cytosol. N-acetylmannosamine 6-phosphate epimerase (EC 5.1.3.9), no gene assigned.
- N-Acetyl-D-glucosamine 6-phosphate + H2O => Acetate + D-Glucosamine 6-phosphate in the cytosol. N-acetylglucosamine-6-phosphate deacetylase (EC 3.5.1.25), encoded by WP_042475122.1.
- D-Glucosamine 6-phosphate + H2O => D-Fructose 6-phosphate + Ammonium in the cytosol. Glucosamine-6-phosphate deaminase (EC 3.5.99.6), encoded by WP_042475130.1 or WP_042477806.1.
- Methylisocitrate <=> Pyruvate + Succinate in the cytosol. Methylisocitrate lyase (EC 4.1.3.30), encoded by WP_074432927.1.
- Propanoyl-CoA + Succinate => Propionate (n-C3:0) + Succinyl-CoA in the cytosol. Propanoyl-CoA: succinate CoA-transferase (EC 2.8.3.1), encoded by WP_042476996.1.
- ATP + CoA + Propionate (n-C3:0) => ADP + Phosphate + Propanoyl-CoA in the cytosol. Acetate-CoA ligase (ADP-forming) (EC 6.2.1.13), no gene assigned.
- H2O + Oxaloacetate + Propanoyl-CoA => 2-Methylcitrate + CoA + H+ in the cytosol. 2-methylcitrate synthase (EC 2.3.3.5), no gene assigned.
- 2-Oxobutanoate + CoA + Ferredoxin (oxidized form 4:2) <=> CO2 + H+ + Propanoyl-CoA + Ferredoxin (reduced form 4:2) in the cytosol. Pyruvate synthase, no gene assigned.
- 4-Methyl-2-oxopentanoate + CoA + Ferredoxin (oxidized form 4:2) <=> CO2 + H+ + Isovaleryl-CoA + Ferredoxin (reduced form 4:2) in the cytosol. 4-methyl-2-oxopentaoate dehydrogenase (ferredoxin), no gene assigned.
- Phosphate + Propanoyl-CoA => CoA + Propanoyl phosphate in the cytosol. Phosphate acetyltransferase (EC 2.3.1.8), no gene assigned.
- ADP + Propanoyl phosphate <=> ATP + Propionate (n-C3:0) in the cytosol. Propionate kinase (EC 2.7.2.15), encoded by WP_042473279.1.
- Succinyl-CoA => (S)-Methylmalonyl-CoA in the cytosol. Methylmalonyl-CoA mutase, encoded by WP_042475348.1.
- (R)-Methylmalonyl-CoA <=> (S)-Methylmalonyl-CoA in the cytosol. Methylmalonyl-CoA epimerase (EC 5.1.99.1), encoded by WP_042475361.1.
- Succinyl-CoA => (R)-Methylmalonyl-CoA in the cytosol. Methylmalonyl-CoA mutase (EC 5.4.99.2), encoded by WP_042475348.1 or (WP_042475344.1 and WP_042475348.1).
- Methanol + NAD+ <=> Formaldehyde + H+ + NADH in the cytosol. Alcohol dehydrogenase (methanol) (EC 1.1.1.244), encoded by WP_042470300.1.
- D-Glyceraldehyde + H+ + NADH <=> Glycerol + NAD+ in the cytosol. Alcohol dehydrogenase (glycerol) (EC 1.1.1.72), encoded by WP_042471113.1 and WP_042475966.1.
- Glycerol + NAD+ => Dihydroxyacetone + H+ + NADH in the cytosol. Glycerol dehydrogenase (EC 1.1.1.6), encoded by WP_042473764.1.
- ATP + Glycerol => ADP + Glycerol 3-phosphate + H+ in the cytosol. Glycerol kinase (EC 2.7.1.30), encoded by WP_042474373.1.
- NAD+ + Butanol <=> Butanal + H+ + NADH in the cytosol. Alcohol dehydrogenase (butanol) (EC 1.1.1, 1.1.1.-), encoded by WP_052344369.1.
- Butanal + H2O + NAD+ => Butyrate (n-C4:0) + 2 H+ + NADH in the cytosol. Aldehyde dehydrogenase (butanal, NAD), encoded by WP_042470289.1.
- H2O + NADP+ + Propanal => 2 H+ + NADPH + Propionate (n-C3:0) in the cytosol. Aldehyde dehydrogenase (propanal, NADP), encoded by WP_042478547.1.
- Allantoate + 2 H+ + 2 H2O => CO2 + 2 Ammonium + (-)-Ureidoglycolate in the cytosol. Allantoate amidohydrolase (EC 3.5.3.9), encoded by WP_042477659.1.
- D Arabinose <=> D-Ribulose in the cytosol. L-fucose isomerase (EC 5.3.1.3), encoded by WP_042472105.1.
- H2O + Cyclic diguanosine monophosphate => H+ + 5-Phosphoguanylyl(3->5)guanosine in the cytosol. 3,5-cyclic-nucleotide phosphodiesterase, encoded by WP_042470477.1 or WP_042471065.1 or WP_042471734.1 or WP_042476125.1 or WP_042476215.1 or WP_042477927.1 or WP_052344207.1 or WP_052344301.1 or WP_081796921.1.
- 2-Dehydro-3-deoxy-D-gluconate + ATP => 2-Dehydro-3-deoxy-D-gluconate 6-phosphate + ADP + H+ in the cytosol. 2-dehydro-3-deoxygluconokinase (EC 2.7.1.45), encoded by WP_042470821.1.
- ATP + Deoxyribose => 2-Deoxy-D-ribose 5-phosphate + ADP + H+ in the cytosol. Deoxyribokinase (EC 2.7.1.15), encoded by WP_042478898.1.
- 2-Deoxy-D-ribose 5-phosphate => Acetaldehyde + Glyceraldehyde 3-phosphate in the cytosol. Deoxyribose-phosphate aldolase (EC 4.1.2.4), encoded by WP_042478197.1.
- Acetaldehyde + H2O + NAD+ => Acetate + 2 H+ + NADH in the cytosol. Aldehyde dehydrogenase (acetaldehyde, NAD) (EC 1.2.1.5), encoded by WP_042470289.1 or WP_042470487.1 or WP_042473234.1 or WP_042478547.1 or (WP_042471308.1 and WP_042473234.1).
- Acetaldehyde + H2O + NADP+ => Acetate + 2 H+ + NADPH in the cytosol. Aldehyde dehydrogenase (acetaldehyde, NADP) (EC 1.2.1.5), encoded by WP_042478547.1.
- D-Tagatose 1,6-biphosphate <=> Dihydroxyacetone phosphate + Glyceraldehyde 3-phosphate in the cytosol. Tagatose-bisphosphate aldolase (EC 4.1.2.40), no gene assigned.
- 2-Deoxy-D-ribose 1-phosphate <=> 2-Deoxy-D-ribose 5-phosphate in the cytosol. Phosphopentomutase 2 (deoxyribose) (EC 5.4.2.7), encoded by WP_042472216.1.
- ATP + D-Fructose 1-phosphate => ADP + D-Fructose 1,6-bisphosphate + H+ in the cytosol. Fructose-1-phosphate kinase (EC 2.7.1.56), encoded by WP_042477354.1.
- ATP + D-Galactose <=> ADP + Alpha-D-Galactose 1-phosphate + H+ in the cytosol. Galactokinase (EC 2.7.1.6), encoded by WP_042471034.1.
- Alpha-D-Galactose 1-phosphate + UDPglucose <=> D-Glucose 1-phosphate + UDPgalactose in the cytosol. UDPglucose--hexose-1-phosphate uridylyltransferase (EC 2.7.7.12), no gene assigned.
- D-Glucose 1-phosphate <=> D-Glucose 6-phosphate in the cytosol. Phosphoglucomutase (EC 5.4.2.5), encoded by WP_042477758.1.
- UDPglucose <=> UDPgalactose in the cytosol. UDPglucose 4-epimerase (EC 5.1.3.2), encoded by WP_042470646.1 or WP_042470968.1 or WP_042470992.1 or WP_042471136.1.
- Galactitol 1-phosphate + NAD+ <=> H+ + NADH + D-Tagatose 6-phosphate in the cytosol. Galactitol-1-phosphate dehydrogenase (EC 1.1.1.251, 1.1.1.), no gene assigned.
- ATP + D-Tagatose 6-phosphate => ADP + H+ + D-Tagatose 1,6-biphosphate in the cytosol. Phosphofructokinase (EC 2.7.1.56), encoded by WP_042474680.1.
- (3S)-3-Hydroxyadipyl-CoA + NAD+ <=> H+ + NADH + 3-Oxoadipyl-CoA in the cytosol. 3-hydroxyadipyl-CoA dehydrogenase (NAD+) (EC 1.1.1.35), encoded by WP_042479405.1.
- ATP + D-Fructose => ADP + D-Fructose 6-phosphate + H+ in the cytosol. Hexokinase (D-fructose:ATP) (EC 2.7.1.4), encoded by WP_042470126.1.
- H+ + Hydroxypyruvate + NADH => (R)-Glycerate + NAD+ in the cytosol. Hydroxypyruvate reductase (NADH) (EC 1.1.1.81), encoded by WP_042470802.1 or WP_042471620.1.
- 2-Hydroxy-3-oxopropanoate + H+ + NADH <=> (R)-Glycerate + NAD+ in the cytosol. Tartronate semialdehyde reductase (EC 1.1.1.60), encoded by WP_042472584.1.
- H+ + Hydroxypyruvate + NADPH => (R)-Glycerate + NADP+ in the cytosol. Hydroxypyruvate reductase (NADPH) (EC 1.1.1.81), encoded by WP_042471620.1.
- Acetyl-CoA + Hexanoate (n-C6:0) => Acetate + Hexanoyl-CoA (n-C6:0CoA) in the cytosol. Acetyl-CoA:hexanoate-CoA transferase (EC 2.8.3.8), no gene assigned.
- Myo-Inositol + NADP+ <=> H+ + NADPH + 2-Inosose in the cytosol. Ketoinositol reductase, encoded by WP_042477372.1.
- H2O + L-Lactaldehyde + NAD+ => 2 H+ + L-Lactate + NADH in the cytosol. Lactaldehyde dehydrogenase (EC 1.2.1.22), encoded by WP_042470289.1 or WP_042478547.1 or WP_052344369.1.
- D-Malate + NAD+ => CO2 + NADH + Pyruvate in the cytosol. Malate decarboxylating oxidoreductase (decarboxylating) (EC 1.1.1.83), encoded by WP_042470262.1 or WP_074432937.1.
- H2O + Maltotetraose => D-Glucose + Maltotriose in the cytosol. Maltodextrin glucosidase (maltotetraose), encoded by WP_042471209.1.
- H2O + Maltotriose => D-Glucose + Maltose in the cytosol. Maltodextrin glucosidase (maltotriose) (EC 3.2.1.20), encoded by WP_042471209.1.
- 2-Phosphoglycolate + H2O => Glycolate + Phosphate in the cytosol. Phosphoglycolate phosphatase (EC 3.1.3.18), encoded by WP_042472514.1 or WP_042476580.1 or WP_052344332.1.
- 2-Demethylmenaquinone 8 + Glycolate => 2-Demethylmenaquinol 8 + Glyoxylate in the cytosol. Glycolate oxidase, no gene assigned.
- D-Mannose 1-phosphate <=> D-Mannose 6-phosphate in the cytosol. Phosphomannomutase (EC 5.4.2.8), encoded by WP_081796903.1.
- Alpha-D-Ribose 1-phosphate <=> Alpha-D-Ribose 5-phosphate in the cytosol. Phosphopentomutase (EC 5.4.2, 5.4.2.2, 5.4.2.7), encoded by WP_042472216.1.
- ATP + D-Ribose => ADP + H+ + Alpha-D-Ribose 5-phosphate in the cytosol. Ribokinase (EC 2.7.1.15), encoded by WP_042478898.1.

Subsystem: Alternate Carbon Metabolism